Organism: Candidatus Atelocyanobacterium thalassa isolate ALOHA, genome GCF_000025125.1 (Cyanobacteriota); 15 of 17 orthologous groups of one pathway present.

- PsaA, Photosystem I reaction center subunit A1, PsaA (COG5701): UCYN_RS03360 (WP_012954094.1, 746 aa)
- PsaB, Photosystem I reaction center subunit A2, PsaB (COG5702): UCYN_RS03365 (WP_012954095.1, 738 aa)
- PsaC, Photosystem I reaction center iron-sulfur center subunit VII, PsaC (COG5703): UCYN_RS01185 (WP_041487715.1, 81 aa)
- PsaD, Photosystem I reaction center subunit II, PsaD (COG5704): UCYN_RS01210 (WP_012953669.1, 142 aa)
- PsaE, Photosystem I reaction center subunit IV, PsaE (COG5705): UCYN_RS01380 (WP_012953705.1, 72 aa)
- PsaF, Photosystem I reaction center subunit III, PsaF (COG5706): UCYN_RS02980 (WP_012954020.1, 162 aa)
- PsaI, Photosystem I reaction center subunit VIII, PsaI (COG5707): UCYN_RS02575 (WP_012953942.1, 37 aa)
- PsaK, Photosystem I reaction center subunit X, PsaK (COG5709): UCYN_RS03220 (WP_012954066.1, 88 aa)
- PsaL, Photosystem I reaction center subunit XI, PsaL (COG5710): UCYN_RS02570 (WP_012953941.1, 161 aa)
- PsaM, Photosystem I reaction center subunit XII, PsaM (COG5711): UCYN_RS06110 (WP_071813733.1, 30 aa)
- Ycf4, Photosystem I assembly protein Ycf4 (COG5712): UCYN_RS01645 (WP_012953757.1, 183 aa)
- Ycf3, Photosystem I assembly protein Ycf3, contains TPR repeats (COG5713): UCYN_RS00170 (WP_012953461.1, 173 aa)
- Ycf37, Photosystem I assembly protein Ycf37, contains TPR repeats (COG5714): UCYN_RS03320 (WP_012954086.1, 175 aa)
- Ycf33, Photosystem I auxiliary component Ycf33, involved in cyclic electron transport (COG5715): UCYN_RS00190 (WP_012953465.1, 79 aa)
- LHCA5, Photosystem I light harvesting complex protein, LHCA5/LHCA6/HLI5/Ycf17 family (COG5743): UCYN_RS03185 (WP_012954060.1, 387 aa), UCYN_RS06185 (WP_012953735.1, 53 aa)
Not found in this genome: PsaJ (COG5708), PsaX (COG5745)

Pathway or system: Photosystem I.
